# Glycerolipid metabolism - Salicibibacter cibi
KEGG pathway scib00561
Organism: Salicibibacter cibi (Prokaryotes > Bacteria > Bacilli > Salicibibacter)
Derived from the reference map by orthology, which does not show that the pathway is active here.
Class: Metabolism > Lipid metabolism

[Reactions]
1-Acyl-sn-glycerol 3-phosphate => Phosphatidate. Phosphatidate + CoA <=> 1-Acyl-sn-glycerol 3-phosphate + Acyl-CoA (R02241, EC 2.3.1.51). Catalysed by 1-acyl-sn-glycerol-3-phosphate acyltransferase: HUG20_08745.
Glycerol => sn-Glycerol 3-phosphate. ATP + Glycerol <=> ADP + sn-Glycerol 3-phosphate (R00847, EC 2.7.1.30). Catalysed by glycerol kinase: glpK (HUG20_15115).
Acyl phosphate + sn-Glycerol 3-phosphate => 1-Acyl-sn-glycerol 3-phosphate. Acyl phosphate + sn-Glycerol 3-phosphate <=> 1-Acyl-sn-glycerol 3-phosphate + Orthophosphate (R12241, EC 2.3.1.275). Catalysed by acyl phosphate:glycerol-3-phosphate acyltransferase: plsY (HUG20_08100).
Glycerone => Glycerone phosphate. Phosphoenolpyruvate + Glycerone <=> Pyruvate + Glycerone phosphate (R01012, EC 2.7.1.121). Catalysed by phosphoenolpyruvate---glycerone phosphotransferase subunit DhaK: dhaK (HUG20_17910); phosphoenolpyruvate---glycerone phosphotransferase subunit DhaL: dhaL (HUG20_17905); phosphoenolpyruvate---glycerone phosphotransferase subunit DhaM: dhaM (HUG20_17900).
D-Glyceraldehyde <=> D-Glycerate. D-Glyceraldehyde + NAD+ + H2O <=> D-Glycerate + NADH + H+ (R01752, EC 1.2.1.3). Catalysed by aldehyde dehydrogenase (NAD+): HUG20_13170, HUG20_02995.
D-Glycerate => 2-Phospho-D-glycerate. D-Glycerate + ATP <=> 2-Phospho-D-glycerate + ADP (R08572, EC 2.7.1.165). Catalysed by glycerate 2-kinase: HUG20_05195.
Acyl-[acyl-carrier protein] => Acyl phosphate. Acyl-[acyl-carrier protein] + Orthophosphate <=> Acyl phosphate + Acyl-carrier protein (R12240, EC 2.3.1.274). Catalysed by phosphate acyltransferase: plsX (HUG20_12065).
